Olfactory transduction - Phyllostomus hastatus (greater spear-nosed bat) (part 2 of 2)
KEGG pathway phas04740
Organism: Phyllostomus hastatus (greater spear-nosed bat) (Eukaryotes > Animals > Mammals > Chiroptera)
Derived from the reference map by orthology, which does not show that the pathway is active here.

## Genes
* 123814138: LOW QUALITY PROTEIN: olfactory receptor 18-like [K04257]
* 123814637: olfactory receptor 5F1-like [K04257]
* 123815495: olfactory receptor 1044-like [K04257]
* 123816362: olfactory receptor 5B3-like [K04257]
* PRKACB (123816440): cAMP-dependent protein kinase catalytic subunit beta isoform X1 [K04345; EC 2.7.11.11]
* 123816727: olfactory receptor 10AG1-like [K04257]
* 123816731: olfactory receptor 10AG1-like [K04257]
* 123816736: olfactory receptor 1052-like [K04257]
* 123816744: olfactory receptor 1044-like [K04257]
* 123816748: olfactory receptor 1052-like [K04257]
* 123816755: olfactory receptor 1020-like [K04257]
* 123816764: olfactory receptor 1052-like [K04257]
* 123816772: olfactory receptor 1052-like [K04257]
* 123816792: olfactory receptor 1052-like [K04257]
* 123816801: LOW QUALITY PROTEIN: olfactory receptor 1020-like [K04257]
* 123816803: olfactory receptor 1G1 [K04257]
* 123816807: olfactory receptor 4A15-like [K04257]
* 123816814: olfactory receptor 10AG1-like [K04257]
* 123816891: olfactory receptor 6-like [K04257]
* 123816902: LOW QUALITY PROTEIN: olfactory receptor 2AG2-like [K04257]
* 123816925: olfactory receptor 2AG2-like [K04257]
* 123816929: olfactory receptor 6 [K04257]
* 123816938: LOW QUALITY PROTEIN: olfactory receptor 10A2-like [K04257]
* 123816949: olfactory receptor 10A4 [K04257]
* 123816954: olfactory receptor 2D2-like [K04257]
* 123816959: olfactory receptor 2D3 [K04257]
* 123816966: olfactory receptor 226 [K04257]
* 123816973: olfactory receptor 2D3-like [K04257]
* 123817476: LOW QUALITY PROTEIN: olfactory receptor 4D1-like [K04257]
* 123817486: olfactory receptor 4D2-like [K04257]
* 123817503: olfactory receptor 1D2-like [K04257]
* 123817504: olfactory receptor 1D2-like [K04257]
* 123817692: olfactory receptor 1A1 [K04257]
* 123819015: olfactory receptor 4D1-like [K04257]
* 123819016: olfactory receptor 4D2 [K04257]
* 123819182: olfactory receptor 51V1 [K04257]
* 123819188: olfactory receptor 51G2-like [K04257]
* 123819189: olfactory receptor 52W1 [K04257]
* 123819190: olfactory receptor 52K1-like [K04257]
* 123819194: olfactory receptor 52N4-like [K04257]
* 123819205: olfactory receptor 52B6 [K04257]
* 123819207: olfactory receptor 52H1-like [K04257]
* 123819209: putative olfactory receptor 52P1 [K04257]
* 123819217: olfactory receptor 52E4-like [K04257]
* 123819218: olfactory receptor 52K2-like [K04257]
* 123819219: olfactory receptor 52D1-like [K04257]
* 123819220: olfactory receptor 52A1-like [K04257]
* 123819221: LOW QUALITY PROTEIN: putative olfactory receptor 52P1 [K04257]
* 123819222: olfactory receptor 52Z1-like [K04257]
* 123819223: olfactory receptor 51V1-like [K04257]
* 123819225: olfactory receptor 51G2-like [K04257]
* 123819226: olfactory receptor 51G2-like [K04257]
* 123819227: olfactory receptor 51A4-like [K04257]
* 123819229: olfactory receptor 51V1-like [K04257]
* 123819230: olfactory receptor 51V1-like [K04257]
* 123819231: olfactory receptor 51V1-like [K04257]
* 123819233: olfactory receptor 52A5 [K04257]
* 123819234: olfactory receptor 51G2-like [K04257]
* 123819235: olfactory receptor 51B2-like [K04257]
* 123819236: LOW QUALITY PROTEIN: olfactory receptor 51L1-like [K04257]
* 123819237: olfactory receptor 51Q1 [K04257]
* 123819238: olfactory receptor 51I2-like [K04257]
* 123819240: olfactory receptor 52D1 [K04257]
* 123819251: putative olfactory receptor 52P1 [K04257]
* 123819252: putative olfactory receptor 52P1 [K04257]
* 123819255: olfactory receptor 52N5-like [K04257]
* 123819258: LOW QUALITY PROTEIN: putative olfactory receptor 56B2 [K04257]
* 123819259: LOW QUALITY PROTEIN: olfactory receptor 52E4-like [K04257]
* 123819260: olfactory receptor 56A3-like [K04257]
* 123819262: olfactory receptor 56A1-like [K04257]
* 123819263: olfactory receptor 52L1-like [K04257]
* 123819264: olfactory receptor 56B4-like [K04257]
* 123819265: LOW QUALITY PROTEIN: olfactory receptor 688-like [K04257]
* 123819266: olfactory receptor 52B2-like [K04257]
* 123819267: olfactory receptor 52B2 [K04257]
* 123819274: olfactory receptor 52E2-like [K04257]
* 123819275: olfactory receptor 52E2-like [K04257]
* 123819278: LOW QUALITY PROTEIN: olfactory receptor 52E8-like [K04257]
* 123819280: olfactory receptor 52E8 [K04257]
* 123819281: olfactory receptor 52H1 [K04257]
* 123819282: olfactory receptor 52E4 [K04257]
* 123819283: olfactory receptor 52J3 [K04257]
* 123819284: olfactory receptor 52E8-like [K04257]
* 123819285: olfactory receptor 51B5 isoform X1 [K04257]
* 123819286: LOW QUALITY PROTEIN: olfactory receptor 52E5-like [K04257]
* 123819288: olfactory receptor 51B6 [K04257]
* 123819289: olfactory receptor 52Z1-like [K04257]
* 123819291: olfactory receptor 51B2-like [K04257]
* 123819292: olfactory receptor 52N4 [K04257]
* 123819293: olfactory receptor 51B6-like [K04257]
* 123819294: olfactory receptor 51I2-like [K04257]
* 123819295: olfactory receptor 56A1-like [K04257]
* 123819297: olfactory receptor 51I2-like [K04257]
* 123819299: olfactory receptor 56A1 [K04257]
* 123819301: olfactory receptor 56A4-like [K04257]
* 123819302: olfactory receptor 51I1 [K04257]
* 123819303: LOW QUALITY PROTEIN: olfactory receptor 56A4-like [K04257]
* 123819304: olfactory receptor 51I2 [K04257]
* 123819305: olfactory receptor 56A4-like [K04257]
* 123819308: LOW QUALITY PROTEIN: olfactory receptor 52N2-like [K04257]
* 123819309: LOW QUALITY PROTEIN: olfactory receptor 51A4-like [K04257]
* 123819311: olfactory receptor 52N2 [K04257]
* 123819313: olfactory receptor 51A4-like [K04257]
* 123819314: olfactory receptor 51A4-like [K04257]
* 123819316: olfactory receptor 51A4-like [K04257]
* 123819318: olfactory receptor 52D1-like [K04257]
* 123819319: olfactory receptor 52K1-like [K04257]
* 123819320: LOW QUALITY PROTEIN: olfactory receptor 688-like [K04257]
* 123819321: LOW QUALITY PROTEIN: olfactory receptor 56B4-like [K04257]
* CNGA4 (123819322): cyclic nucleotide-gated cation channel alpha-4 [K04951]
* 123819326: olfactory receptor 51J1 [K04257]
* 123819327: olfactory receptor 52D1-like [K04257]
* 123819328: olfactory receptor 51I2-like [K04257]
* 123819594: olfactory receptor 13C7-like [K04257]
* 123819607: LOW QUALITY PROTEIN: olfactory receptor 13C4-like [K04257]
* 123819610: olfactory receptor 13C7-like [K04257]
* 123819611: LOW QUALITY PROTEIN: olfactory receptor 13C8-like [K04257]
* 123819613: olfactory receptor 13F1-like [K04257]
* 123819636: olfactory receptor 1J4-like [K04257]
* 123819637: LOW QUALITY PROTEIN: olfactory receptor 1J4-like [K04257]
* 123819991: olfactory receptor 13C7-like [K04257]
* 123819995: olfactory receptor 13C7-like [K04257]
* 123819999: olfactory receptor 13C7-like [K04257]
* 123820000: olfactory receptor 13C7 [K04257]
* 123820021: olfactory receptor 13C3 [K04257]
* 123820034: olfactory receptor 13C9 [K04257]
* 123820035: olfactory receptor 13C7-like [K04257]
* 123820075: olfactory receptor 13F1-like [K04257]
* 123820086: olfactory receptor 2S2 [K04257]
* 123820103: olfactory receptor 13D1 [K04257]
* 123820153: olfactory receptor 2K2 [K04257]
* 123820219: olfactory receptor 1L8-like [K04257]
* 123820234: olfactory receptor 13J1-like [K04257]
* 123820412: LOW QUALITY PROTEIN: olfactory receptor 6J1 [K04257]
* 123820413: olfactory receptor 49-like [K04257]
* 123820575: olfactory receptor 10J1-like [K04257]
* GRK3 (123820806): beta-adrenergic receptor kinase 2 [K00910; EC 2.7.11.15]
* 123821009: calmodulin-1-like [K02183]
* CAMK2G (123821027): calcium/calmodulin-dependent protein kinase type II subunit gamma isoform X1 [K04515; EC 2.7.11.17]
* 123821255: olfactory receptor 10A4-like [K04257]
* 123821264: olfactory receptor 491-like [K04257]
* 123821265: olfactory receptor 491-like [K04257]
* 123821266: olfactory receptor 502 [K04257]
* 123821268: LOW QUALITY PROTEIN: olfactory receptor 2D3 [K04257]
* 123821269: LOW QUALITY PROTEIN: olfactory receptor 2D3-like [K04257]
* 123821270: LOW QUALITY PROTEIN: olfactory receptor 2D3-like [K04257]
* 123821271: olfactory receptor 2D2 [K04257]
* 123821272: olfactory receptor 2D2-like [K04257]
* 123821273: olfactory receptor 481-like [K04257]
* ADCY3 (123822448): adenylate cyclase type 3 isoform X1 [K08043; EC 4.6.1.1]
* CALM3 (123823025): calmodulin-3 [K02183]
* SLC8A2 (123823061): sodium/calcium exchanger 2 [K05849]
* 123823076: olfactory receptor 10G2-like [K04257]
* 123823089: olfactory receptor 3A1-like [K04257]
* 123823295: LOW QUALITY PROTEIN: olfactory receptor 1Q1-like [K04257]
* 123823305: olfactory receptor 1361-like [K04257]
* 123823306: putative olfactory receptor 3A4 [K04257]
* 123823307: olfactory receptor 1J4-like [K04257]
* 123823308: olfactory receptor 1J4-like [K04257]
* 123823309: LOW QUALITY PROTEIN: olfactory receptor 1J4-like [K04257]
* 123823311: LOW QUALITY PROTEIN: olfactory receptor 1J4-like [K04257]
* 123823312: LOW QUALITY PROTEIN: olfactory receptor 50-like [K04257]
* 123823313: LOW QUALITY PROTEIN: olfactory receptor 1J4-like [K04257]
* 123823314: olfactory receptor 1N2 [K04257]
* 123823315: olfactory receptor 1G1-like [K04257]
* 123823404: LOW QUALITY PROTEIN: olfactory receptor 1J1-like [K04257]
* 123823434: olfactory receptor 1N1 [K04257]
* 123823497: olfactory receptor 1J4-like [K04257]
* 123823530: olfactory receptor 1361-like [K04257]
* 123823552: olfactory receptor 1L4 [K04257]
* 123823571: olfactory receptor 1L3-like [K04257]
* 123823609: olfactory receptor 5C1 [K04257]
* 123823841: olfactory receptor 4A5-like [K04257]
* 123825006: olfactory receptor 5F1-like [K04257]
* 123825022: olfactory receptor 5F1-like [K04257]
* GNG13 (123825394): guanine nucleotide-binding protein G(I)/G(S)/G(O) subunit gamma-13 isoform X1 [K04547]
* 123825893: olfactory receptor 1052-like [K04257]
* 123825894: olfactory receptor 8U9-like [K04257]
* 123825895: olfactory receptor 1052-like [K04257]
* 123825929: olfactory receptor 10A7-like [K04257]
* 123825938: LOW QUALITY PROTEIN: putative gustatory receptor clone PTE01 [K04257]
* 123825939: olfactory receptor 18-like [K04257]
* 123825940: LOW QUALITY PROTEIN: olfactory receptor 5-like [K04257]
* 123825941: olfactory receptor 7C1-like [K04257]
* 123825942: putative olfactory receptor 7A2 [K04257]
* 123825953: olfactory receptor 5A2-like [K04257]
* GNAL (123826403): guanine nucleotide-binding protein G(olf) subunit alpha isoform X1 [K04633]
* 123826550: olfactory receptor 2M2-like [K04257]
* 123826553: LOW QUALITY PROTEIN: olfactory receptor 2M4-like [K04257]
* 123826592: olfactory receptor 2B11 [K04257]
* 123826596: olfactory receptor 2W3 [K04257]
* 123826659: putative olfactory receptor 2W6 [K04257]
* 123826706: olfactory receptor 51A4-like [K04257]
* 123826708: olfactory receptor 51L1-like [K04257]
* 123826753: LOW QUALITY PROTEIN: olfactory receptor 5-like [K04257]
* 123827296: olfactory receptor 5AC1-like [K04257]
* 123827298: olfactory receptor 5AC2 [K04257]
* 123827300: olfactory receptor 5H2 [K04257]
* 123827511: olfactory receptor 5K4 [K04257]
* 123827705: olfactory receptor 5AS1-like [K04257]
* 123827708: olfactory receptor 5AS1-like [K04257]
* 123827709: olfactory receptor 1052-like [K04257]
* 123827710: olfactory receptor 5AS1-like [K04257]
* 123827712: olfactory receptor 1052-like [K04257]
* PRKACA (123828245): cAMP-dependent protein kinase catalytic subunit alpha [K04345; EC 2.7.11.11]
* 123828284: olfactory receptor 7A17-like [K04257]
* 123828285: olfactory receptor 7A17-like [K04257]
* 123828287: LOW QUALITY PROTEIN: olfactory receptor 7C1-like [K04257]
* 123828307: olfactory receptor 7A10-like [K04257]
* 123828370: LOW QUALITY PROTEIN: olfactory receptor 7A17-like [K04257]
* 123828375: olfactory receptor 7A17-like [K04257]
* 123828418: olfactory receptor 7D4-like [K04257]
* 123828447: olfactory receptor 10H1 [K04257]
* 123828469: olfactory receptor 10H2-like [K04257]
* 123828486: olfactory receptor 18-like [K04257]
* 123828520: olfactory receptor 7E24-like [K04257]
* 123828521: putative gustatory receptor clone PTE01 [K04257]
* 123828538: olfactory receptor 2Z1-like [K04257]
* 123828539: putative olfactory receptor 7A2 [K04257]
* 123828549: olfactory receptor 7A17-like [K04257]
* 123828550: olfactory receptor 7D4-like [K04257]
* 123828551: olfactory receptor 7A17-like [K04257]
* 123828553: olfactory receptor 7A10-like [K04257]
* 123828554: olfactory receptor 7A10-like [K04257]
* 123828555: olfactory receptor 7A10-like [K04257]
* 123828557: olfactory receptor 7D4-like [K04257]
* 123828558: olfactory receptor 7A17-like [K04257]
* 123828559: olfactory receptor 7A10-like [K04257]
* 123828560: olfactory receptor 7D4-like [K04257]
* 123828561: olfactory receptor 7A10-like [K04257]
* 123828562: olfactory receptor 7A10-like [K04257]
* 123828567: LOW QUALITY PROTEIN: olfactory receptor 1I1 [K04257]
* 123828568: olfactory receptor 10T2-like [K04257]
* 123828571: olfactory receptor 1361-like [K04257]
* 123828574: olfactory receptor 2Z1-like [K04257]
* PRKG1 (123828671): cGMP-dependent protein kinase 1 isoform X1 [K07376; EC 2.7.11.12]
* 123829258: olfactory receptor 4D11-like [K04257]
* 123829260: olfactory receptor 5A1 [K04257]
* 123829261: olfactory receptor 5A1-like [K04257]
* 123829266: olfactory receptor 5B3-like [K04257]
* 123829419: olfactory receptor 4D11 [K04257]
* GRK2 (123829489): beta-adrenergic receptor kinase 1 [K00910; EC 2.7.11.15]
* 123829504: olfactory receptor 4D6 [K04257]
* 123829505: olfactory receptor 4D6-like [K04257]
* 123829525: olfactory receptor 1444 [K04257]
* 123829528: olfactory receptor 5B12 [K04257]
* 123829550: olfactory receptor 1440-like [K04257]
* 123829551: olfactory receptor 5A2-like [K04257]
* 123830188: LOW QUALITY PROTEIN: olfactory receptor 1A1-like [K04257]
* 123830194: LOW QUALITY PROTEIN: olfactory receptor 1P1-like [K04257]
* 123830942: olfactory receptor 6V1 [K04257]
* 123830944: olfactory receptor 2A2-like [K04257]
* 123830947: olfactory receptor 10AC1-like [K04257]
* 123830948: olfactory receptor 10AC1-like [K04257]
* 123830949: olfactory receptor-like protein OLF3 [K04257]
* 123830950: olfactory receptor 6B1 [K04257]
* 123830951: LOW QUALITY PROTEIN: olfactory receptor 2A12-like [K04257]
* 123830952: olfactory receptor 13-like [K04257]
* 123830954: olfactory receptor 2A12-like [K04257]
* 123830958: olfactory receptor 2A2-like [K04257]
* 123830959: olfactory receptor 13-like [K04257]
* 123830960: olfactory receptor 2A2-like [K04257]
* 123830968: olfactory receptor 2A25-like [K04257]
* 123830971: olfactory receptor 9A4 [K04257]
* 123830973: olfactory receptor 13-like [K04257]
* 123830974: olfactory receptor 2A14-like [K04257]
* 123830975: olfactory receptor 13-like [K04257]
* 123830976: olfactory receptor 2A2-like [K04257]
* 123830977: olfactory receptor 13-like [K04257]
* 123830978: olfactory receptor 13-like [K04257]
* 123830979: olfactory receptor 2A25-like [K04257]
* 123830980: olfactory receptor 2A25-like [K04257]
* 123830981: olfactory receptor 2A25-like [K04257]
* 123830982: olfactory receptor 2A5-like [K04257]
* 123830983: olfactory receptor 2A25-like [K04257]
* 123830984: olfactory receptor 13-like [K04257]
* 123830985: olfactory receptor 13-like [K04257]
* 123830986: olfactory receptor 13-like [K04257]
* 123830987: olfactory receptor 13-like [K04257]
* 123830988: olfactory receptor 13-like [K04257]
* 123830992: olfactory receptor-like protein OLF3 [K04257]
* 123830993: olfactory receptor-like protein OLF3 [K04257]
* 123830994: olfactory receptor-like protein OLF3 [K04257]
* 123830997: olfactory receptor-like protein OLF3 [K04257]
* 123831002: olfactory receptor 2F1-like [K04257]
* CALML3 (123831226): calmodulin-like protein 3 [K02183]
* 123831240: calmodulin-like [K02183]
* PRKG2 (123831363): cGMP-dependent protein kinase 2 isoform X1 [K19477; EC 2.7.11.12]
* 123831401: olfactory receptor 5AS1-like [K04257]
* 123831404: putative olfactory receptor 2B8 [K04257]
* 123831412: LOW QUALITY PROTEIN: olfactory receptor 5AS1-like [K04257]
* 123831413: olfactory receptor 1052-like [K04257]
* 123831419: olfactory receptor 5T2-like [K04257]
* 123831420: olfactory receptor 8J2-like [K04257]
* 123831422: olfactory receptor 8J2-like [K04257]
* 123831423: olfactory receptor 5T2-like [K04257]
* 123831424: LOW QUALITY PROTEIN: olfactory receptor 8J2-like [K04257]
* 123831425: olfactory receptor 8K3-like [K04257]
* 123831426: olfactory receptor 8K5-like [K04257]
* 123831428: LOW QUALITY PROTEIN: olfactory receptor 8U1-like [K04257]
* 123831429: olfactory receptor 5M3 [K04257]
* 123831431: olfactory receptor 1030 [K04257]
* 123831432: olfactory receptor 1020-like [K04257]
* 123831433: olfactory receptor 5AP2 [K04257]
* 123831435: olfactory receptor 1013-like [K04257]
* 123831437: olfactory receptor 1013-like [K04257]
* 123831443: olfactory receptor 10Q1 [K04257]
* 123831444: olfactory receptor 5B3-like [K04257]
* 123831445: olfactory receptor 5B3-like [K04257]
* 123831446: olfactory receptor 5B3-like [K04257]
* 123831449: olfactory receptor 8K1 [K04257]
* 123831450: olfactory receptor 5M11-like [K04257]
* 123831451: olfactory receptor 1030-like [K04257]
* 123831453: olfactory receptor 5AK2-like [K04257]
* 123831454: putative olfactory receptor 5AK3 [K04257]
* 123831456: olfactory receptor 1038-like [K04257]
* 123831457: LOW QUALITY PROTEIN: olfactory receptor 1038-like [K04257]
* 123831459: olfactory receptor 8J1-like [K04257]
* 123831460: olfactory receptor 8K3-like [K04257]
* 123831461: olfactory receptor 5M8 [K04257]
* 123831463: olfactory receptor 5M8-like [K04257]
* 123831464: LOW QUALITY PROTEIN: olfactory receptor 5B12-like [K04257]
* 123831466: olfactory receptor 1044 [K04257]
* 123831468: olfactory receptor 5B3-like [K04257]
* 123831469: olfactory receptor 5M11 [K04257]
* 123831470: olfactory receptor 5B2-like [K04257]
* 123831472: olfactory receptor 5M9 [K04257]
* 123831473: LOW QUALITY PROTEIN: olfactory receptor 1030-like [K04257]
* 123831474: olfactory receptor 5B2-like [K04257]
* 123831475: olfactory receptor 5T2-like [K04257]
* 123831476: olfactory receptor 5T2-like [K04257]
* 123831478: olfactory receptor 1030-like [K04257]
* 123831480: olfactory receptor 5M11-like [K04257]
* 123831481: olfactory receptor 1030-like [K04257]
* 123831482: olfactory receptor 5M10-like [K04257]
* 123831484: olfactory receptor 5M10-like [K04257]
* 123831485: olfactory receptor 1009-like [K04257]
* 123831489: olfactory receptor 5AL1-like [K04257]
* 123831490: olfactory receptor 5AL1-like [K04257]
* 123831492: olfactory receptor 5T2-like [K04257]
* 123831493: olfactory receptor 1086-like [K04257]
* 123831494: olfactory receptor 1002-like [K04257]
* 123831495: olfactory receptor 1094-like [K04257]
* 123831496: olfactory receptor 1094-like [K04257]
* 123831498: olfactory receptor 5T2-like [K04257]
* 123831499: olfactory receptor 5T2-like [K04257]
* 123831500: olfactory receptor 9Q1 [K04257]
* 123831501: olfactory receptor 1052-like [K04257]
* 123831502: olfactory receptor 9I1-like [K04257]
* 123831506: olfactory receptor 1019 [K04257]
* 123831507: olfactory receptor 1052-like [K04257]
* 123831509: olfactory receptor 9Q2-like [K04257]
* 123831513: olfactory receptor 8H1-like [K04257]
* 123831514: olfactory receptor 8H1-like [K04257]
* 123831516: olfactory receptor 8H1-like [K04257]
* 123831517: olfactory receptor 8H1-like [K04257]
* 123831518: olfactory receptor 8H1-like [K04257]
* 123831522: olfactory receptor 8H1-like [K04257]
* 123831524: olfactory receptor 1S1-like [K04257]
* 123831526: olfactory receptor 476-like [K04257]
* 123831527: olfactory receptor 5J2-like [K04257]
* 123831528: olfactory receptor 6Q1 [K04257]
* 123831529: olfactory receptor 10W1 [K04257]
* 123831763: olfactory receptor 1P1-like [K04257]
* CALML6 (123831845): calmodulin-like protein 6 isoform X1 [K02183]
* 123832169: olfactory receptor 2A12-like [K04257]
* 123832170: olfactory receptor 2D2-like [K04257]
* 123832178: olfactory receptor 2A12-like [K04257]
* 123832188: olfactory receptor 2A12-like [K04257]
* 123832189: olfactory receptor 2G3-like [K04257]
* 123832200: olfactory receptor 2A12-like [K04257]
* GNB1 (123832310): guanine nucleotide-binding protein G(I)/G(S)/G(T) subunit beta-1 [K04536]
* 123832430: olfactory receptor 1020-like [K04257]
* 123832432: olfactory receptor 5W2-like [K04257]
* 123832433: olfactory receptor 5L1-like [K04257]
* 123832434: olfactory receptor 5L1-like [K04257]
* 123832436: olfactory receptor 5L1-like [K04257]
* 123832437: olfactory receptor 5L1-like [K04257]
* 123832438: LOW QUALITY PROTEIN: olfactory receptor 5D18-like [K04257]
* 123832439: olfactory receptor 1009-like [K04257]
* 123832440: olfactory receptor 1009-like [K04257]
* 123832441: olfactory receptor 5D13-like [K04257]
* 123832442: LOW QUALITY PROTEIN: olfactory receptor 5D13-like [K04257]
* 123832444: olfactory receptor 4P4-like [K04257]
* 123832446: LOW QUALITY PROTEIN: olfactory receptor 4S2-like [K04257]
* 123832447: olfactory receptor 4C16-like [K04257]
* 123832449: olfactory receptor 4P4-like [K04257]
* 123832451: LOW QUALITY PROTEIN: olfactory receptor 4S2-like [K04257]
* 123832453: LOW QUALITY PROTEIN: olfactory receptor 140-like [K04257]
* 123832456: olfactory receptor 4A5-like [K04257]
* 123832457: olfactory receptor 4A5-like [K04257]
* 123832458: olfactory receptor 4A5-like [K04257]
* 123832459: olfactory receptor 4C15-like [K04257]
* 123832460: olfactory receptor 4A5-like [K04257]
* 123832461: olfactory receptor 4A5-like [K04257]
* 123832462: olfactory receptor 4C15-like [K04257]
* 123832463: olfactory receptor 4A15-like isoform X1 [K04257]
* 123832465: olfactory receptor 4A5-like [K04257]
* 123832467: olfactory receptor 4A5-like [K04257]
* 123832468: olfactory receptor 5L1-like [K04257]
* 123832469: olfactory receptor 4C15-like [K04257]
* 123832470: olfactory receptor 5L1-like [K04257]
* 123832472: olfactory receptor 5D14 [K04257]
* 123832473: olfactory receptor 4C16-like [K04257]
* 123832474: olfactory receptor 1009-like [K04257]
* 123832475: olfactory receptor 1009-like [K04257]
* 123832478: olfactory receptor 6M1-like [K04257]
* 123832516: olfactory receptor 958-like [K04257]
* 123832517: olfactory receptor 149-like [K04257]
* 123832519: olfactory receptor 149-like [K04257]
* 123832520: LOW QUALITY PROTEIN: olfactory receptor 148-like [K04257]
* 123832522: olfactory receptor 10S1 [K04257]
* 123832523: olfactory receptor 6T1 [K04257]
* 123832570: LOW QUALITY PROTEIN: olfactory receptor 8B12 [K04257]
* 123832572: LOW QUALITY PROTEIN: olfactory receptor 8A1-like [K04257]
* 123832580: olfactory receptor 151 [K04257]
* 123832591: olfactory receptor 149-like [K04257]
* 123832592: olfactory receptor 149-like [K04257]
* 123832604: olfactory receptor 10G6 [K04257]
* 123832626: olfactory receptor 6M1-like [K04257]
* RGS2 (123832970): regulator of G-protein signaling 2 [K18154]
* NCALD (123833285): neurocalcin-delta [K19695]
* 123833490: olfactory receptor 11A1-like [K04257]

## Compounds on the reference map, across all species
AMP; Calcium cation; GMP; Potassium cation; 3',5'-Cyclic AMP; Cl-; 3',5'-Cyclic GMP; Sodium cation

## Related pathways
* Purine metabolism; cAMP signaling pathway
